AGORA2 Paeniclostridium sordellii UMC178: Vitamin B2 metabolism
Organism: Paeniclostridium sordellii UMC178
9 reactions and 8 genes.
Reactions are grouped by the subsystem they have in other AGORA2 strains.

reaction | equation | compartment | EC | gene rule | PMID
3,4-Dihydroxy-2-butanone-4-phosphate synthase | D-ribulose 5-phosphate(2-) => 3,4-dihydroxy-2-butanone 4-phosphate + Formate + H+ | cytoplasm | 4.1.99.12 | Paeniclostridium_sordellii_UMC178__.RAST.CDS.3305 and Paeniclostridium_sordellii_UMC178__.RAST.CDS.3305 | -
riboflavin synthase | 4-(1-D-Ribitylamino)-5-aminouracil + 3,4-dihydroxy-2-butanone 4-phosphate => 6,7-Dimethyl-8-(1-D-ribityl)lumazine + 2 H2O + phosphate | cytoplasm | 2.5.1.9 | Paeniclostridium_sordellii_UMC178__.RAST.CDS.3306 | -
riboflavin synthase | 2 6,7-Dimethyl-8-(1-D-ribityl)lumazine => 4-(1-D-Ribitylamino)-5-aminouracil + Riboflavin | cytoplasm | 2.5.1.9 | Paeniclostridium_sordellii_UMC178__.RAST.CDS.3304 | -
Riboflavin Kinase | ATP + Riboflavin => ADP + FMN + H+ | cytoplasm | 2.7.1.26 | Paeniclostridium_sordellii_UMC178__.RAST.CDS.438 and Paeniclostridium_sordellii_UMC178__.RAST.CDS.438 | -
FMN Adenylyltransferase | ATP + FMN + H+ => FAD + Diphosphate | cytoplasm | 2.7.7.2 | Paeniclostridium_sordellii_UMC178__.RAST.CDS.438 and Paeniclostridium_sordellii_UMC178__.RAST.CDS.438 | -
GTP cyclohydrolase II | GTP + 3 H2O => 2,5-Diamino-6-hydroxy-4-(5-phosphoribosylamino)-pyrimidine + Formate + 2 H+ + Diphosphate | cytoplasm | 3.5.4.25 | Paeniclostridium_sordellii_UMC178__.RAST.CDS.3305 | -
diaminohydroxyphosphoribosylaminopyrimidine deaminase | 2,5-Diamino-6-hydroxy-4-(5-phosphoribosylamino)-pyrimidine + H2O + H+ => 5-Amino-6-(5-phosphoribosylamino)uracil + Ammonium | cytoplasm | 3.5.4.26 | Paeniclostridium_sordellii_UMC178__.RAST.CDS.3303 and Paeniclostridium_sordellii_UMC178__.RAST.CDS.3303 | -
5-amino-6-(5-phosphoribosylamino)uracil reductase | 5-Amino-6-(5-phosphoribosylamino)uracil + H+ + NADPH => 5-Amino-6-(5-phosphoribitylamino)uracil + NADP+ | cytoplasm | 1.1.1.193 | Paeniclostridium_sordellii_UMC178__.RAST.CDS.3303 | -
GTP diphosphokinase | ATP + GTP => AMP + Guanosine 3-diphosphate 5-triphosphate + H+ | cytoplasm | 2.7.6.5 | Paeniclostridium_sordellii_UMC178__.RAST.CDS.3097 or Paeniclostridium_sordellii_UMC178__.RAST.CDS.2959 or Paeniclostridium_sordellii_UMC178__.RAST.CDS.2478 | -